Target: Pcif1
Organism: Mus musculus (translated from human by orthology)
Evidence: text mining, prediction, high-throughput screens or automatic expansion of pathway diagrams; not curated as such by hand
Identifier: P59114
Protein name: mRNA (2'-O-methyladenosine-N(6)-)-methyltransferase

Text-mined or predicted regulation:
1. Cdk2 (Cyclin-dependent kinase 2) acts on Pcif1 [NetworKIN; PMID 17570479]
2. Gsk3b (Glycogen synthase kinase-3 beta) acts on Pcif1 [NetworKIN; PMID 17570479]
3. Mapk14 (Mitogen-activated protein kinase 14) acts on Pcif1 [NetworKIN; PMID 17570479]
4. Pdx1 (Pancreas/duodenum homeobox protein 1) induces transcription of Pcif1 [ExTRI; PMID 15121856, 20811152]
5. Transcription factors without a cited paper, each regulates transcription of Pcif1: Cebpa, Ctcf, E2f4, Egr1, Ets1, Fos, Foxa1, Hnf4a, Sox2, Stat1, Tfap2c, Znf263 [PAZAR, DoRothEA confidence D]; Cebpd, Etv1, Etv4, Maf, Mbd1, Mynn, Nfe2l2, Six5, Tgif2, Usf2 [ReMap, DoRothEA confidence D]; Maff, Mafk, Nr3c1, Yy1 [ENCODE-proximal]; Nrf1 [ENCODE-proximal, HOCOMOCO, ReMap, DoRothEA confidence C]; Stat5a, Znf592 [ARACNe-GTEx, ReMap, DoRothEA confidence C]
6. Phosphorylation at Ser144 by Cdk2 [KEA; PMID 17570479]; Gsk3b [KEA; PMID 17570479]; Mapk14 [KEA; PMID 17570479]